Pathway: Methane metabolism - Marinilongibacter aquaticus
KEGG pathway maqa00680
Organism: Marinilongibacter aquaticus (Prokaryotes > Bacteria > Bacteroidota > Marinilongibacter)
Derived from the reference map by orthology, which does not show that the pathway is active here.
Class: Metabolism > Energy metabolism

Methane is metabolized principally by methanotrophs and methanogens in the global carbon cycle. Methanotrophs consume methane as the only source of carbon, while methanogens produce methane as a metabolic byproduct. Methylotrophs, which are microorganisms that can obtain energy for growth by oxidizing one-carbon compounds, such as methanol and methane, are situated between methanotrophs and methanogens. Methanogens can obtain energy for growth by converting a limited number of substrates to methane under anaerobic conditions. Three types of methanogenic pathways are known: CO2 to methane, methanol to methane, and acetate to methane. Methanogens use 2-mercaptoethanesulfonate (CoM; coenzyme M) as the terminal methyl carrier in methanogenesis and have four enzymes for CoM biosynthesis. Coenzyme B-Coenzyme M heterodisulfide reductase (Hdr), requiring for the final reaction steps of methanogenic pathway, is divided into two types: cytoplasmic HdrABC in most methanogens and membrane-bound HdrED in Methanosarcina species. In methanotrophs and methyltrophs methane is oxidized to form formaldehyde, which is at the diverging point for further oxidation to CO2 for energy source and assimilation for biosynthesis. There are three pathways that convert formaldehyde to C2 or C3 compounds: serine pathway, ribulose monophosphate pathway, and xylulose monophosphate pathway. The first two pathways are found in prokaryotes and the third is found in yeast. As a special case of methylotrophs, various amines can be used as carbon sources in trimethylamine metabolism.

[Formaldehyde assimilation, ribulose monophosphate pathway (module M00345, partly present)]
Step 1: D-Ribulose 5-phosphate + Formaldehyde <=> D-arabino-Hex-3-ulose 6-phosphate (R05338, EC 4.1.2.43). Catalysed by 3-hexulose-6-phosphate synthase: LAG90_17715.
Step 2: D-arabino-Hex-3-ulose 6-phosphate => D-Fructose 6-phosphate. Reaction R05339. No gene is listed for this step.
Step 3: D-Fructose 6-phosphate => D-Fructose 1,6-bisphosphate. ATP + D-Fructose 6-phosphate <=> ADP + D-Fructose 1,6-bisphosphate (R00756, EC 2.7.1.11). Catalysed by 6-phosphofructokinase 1: pfkA (LAG90_08455).
Step 4: D-Fructose 1,6-bisphosphate <=> D-Glyceraldehyde 3-phosphate. D-Fructose 1,6-bisphosphate <=> Glycerone phosphate + D-Glyceraldehyde 3-phosphate (R01068, EC 4.1.2.13). Catalysed by fructose-bisphosphate aldolase, class II: fbaA (LAG90_14415).

[Further reactions]
* Glycine => L-Serine. 5,10-Methylenetetrahydrofolate + Glycine + H2O <=> Tetrahydrofolate + L-Serine (R00945, EC 2.1.2.1). Catalysed by glycine hydroxymethyltransferase: LAG90_08180.
* Hydroxypyruvate => D-Glycerate. D-Glycerate + NAD+ <=> Hydroxypyruvate + NADH + H+ (R01388, EC 1.1.1.29). Catalysed by glycerate dehydrogenase: LAG90_11085.
* 2-Phospho-D-glycerate <=> Phosphoenolpyruvate. 2-Phospho-D-glycerate <=> Phosphoenolpyruvate + H2O (R00658, EC 4.2.1.11). Catalysed by enolase 1/2/3: eno (LAG90_04025).
* Oxaloacetate => (S)-Malate. (S)-Malate + NAD+ <=> Oxaloacetate + NADH + H+ (R00342, EC 1.1.1.37). Catalysed by malate dehydrogenase: LAG90_07090.
* Coenzyme M 7-mercaptoheptanoylthreonine-phosphate heterodisulfide => Coenzyme B + Coenzyme M. Coenzyme M 7-mercaptoheptanoylthreonine-phosphate heterodisulfide + Dihydromethanophenazine <=> Coenzyme B + Coenzyme M + Methanophenazine (R04540, EC 1.8.98.1). Catalysed by heterodisulfide reductase subunit D: LAG90_13175.
* Acetate <=> Acetyl-CoA. ATP + Acetate + CoA <=> AMP + Diphosphate + Acetyl-CoA (R00235, EC 6.2.1.1). Catalysed by acetyl-CoA synthetase: acs (LAG90_04190).
* Phosphoenolpyruvate => (2R)-O-Phospho-3-sulfolactate. (2R)-O-Phospho-3-sulfolactate <=> Sulfite + Phosphoenolpyruvate (R07476, EC 4.4.1.19). Catalysed by phosphosulfolactate synthase: LAG90_15045.
* (2R)-3-Sulfolactate => 3-Sulfopyruvate. (2R)-3-Sulfolactate + NAD+ <=> 3-Sulfopyruvate + NADH + H+ (R07136, EC 1.1.1.37). Catalysed by malate dehydrogenase: LAG90_07090.
* 3-Phospho-D-glycerate => 3-Phosphonooxypyruvate. 3-Phospho-D-glycerate + NAD+ <=> 3-Phosphonooxypyruvate + NADH + H+ (R01513, EC 1.1.1.95). Catalysed by D-3-phosphoglycerate dehydrogenase / 2-oxoglutarate reductase: serA (LAG90_16445), LAG90_03465.
* L-Serine => 5,10-Methylenetetrahydromethanopterin. L-Serine + 5,6,7,8-Tetrahydromethanopterin <=> 5,10-Methylenetetrahydromethanopterin + Glycine + H2O (R09099, EC 2.1.2.1). Catalysed by glycine hydroxymethyltransferase: LAG90_08180.
* 2-Phospho-D-glycerate <=> 3-Phospho-D-glycerate (R01518, EC 5.4.2.12). Catalysed by 2,3-bisphosphoglycerate-independent phosphoglycerate mutase: gpmI (LAG90_00180).

[Compounds on the reference map, across all species]
CO2; Pyruvate; Acetyl-CoA; Acetate; Oxaloacetate; Glycine; Glyoxylate; Formate; L-Serine; Formaldehyde; Phosphoenolpyruvate; L-Tyrosine; D-Fructose 6-phosphate; Tetrahydrofolate; Glycerone phosphate; D-Glyceraldehyde 3-phosphate; Methanol; 5,10-Methylenetetrahydrofolate; (S)-Malate; Hydroxypyruvate; Glycerone; 3-Phospho-D-glycerate; D-Ribulose 5-phosphate; Methylamine; Acetyl phosphate; D-Xylulose 5-phosphate; CO; D-Glycerate; 2-Oxoadipate; D-Fructose 1,6-bisphosphate; Tyramine; Dimethylamine; Trimethylamine; Sulfoacetaldehyde; 2-Phospho-D-glycerate; Methanofuran; Coenzyme F420; Formylmethanofuran; O-Phospho-L-serine; S-Formylglutathione; N-Methyl-L-glutamate; Reduced coenzyme F420; Trimethylamine N-oxide; 5,6,7,8-Tetrahydromethanopterin; 5-Formyl-5,6,7,8-tetrahydromethanopterin; Methane; 3-Phosphonooxypyruvate; Coenzyme M; 2-(Methylthio)ethanesulfonate; 5,10-Methenyltetrahydromethanopterin; L-Malyl-CoA; 5,10-Methylenetetrahydromethanopterin; 5-Methyl-5,6,7,8-tetrahydromethanopterin; Coenzyme B; 5-Amino-6-(1-D-ribitylamino)uracil; Coenzyme M 7-mercaptoheptanoylthreonine-phosphate heterodisulfide; 3-Sulfopyruvate; D-arabino-Hex-3-ulose 6-phosphate; (2R)-O-Phospho-3-sulfolactate; (2R)-3-Sulfolactate; S-(Hydroxymethyl)glutathione; (R)-(Homo)2-citrate; 2-Oxopimelate; 2-Oxosuberate; 7-Oxoheptanoic acid; 7-Mercaptoheptanoic acid; 7-Mercaptoheptanoylthreonine; (-)-threo-Iso(homo)2-citrate; (R)-(Homo)3-citrate; (-)-threo-Iso(homo)3-citrate; 5-Methyl-H4SPT; Tetrahydrosarcinapterin; Coenzyme F420-3; Coenzyme F420-1; Coenzyme F420-0; 7,8-Didemethyl-8-hydroxy-5-deazariboflavin; (2S)-Lactyl-2-diphospho-5'-guanosine; (2S)-2-Phospholactate; cis-(Homo)2-aconitate; cis-(Homo)3-aconitate; gamma-Glutamyltyramine; (5-Formylfuran-3-yl)methyl phosphate; [5-(Aminomethyl)furan-3-yl]methyl phosphate; [5-(Aminomethyl)furan-3-yl]methyl diphosphate; (4-{4-[2-(gamma-L-Glutamylamino)ethyl]phenoxymethyl}furan-2-yl)methanamine; 5-Amino-5-(4-hydroxybenzyl)-6-(D-ribitylimino)-5,6-dihydrouracil; Dehydro coenzyme F420-0; Enolpyruvoyl-2-diphospho-5'-guanosine

[Related pathways]
* Glycolysis / Gluconeogenesis; Pentose phosphate pathway; Glycine, serine and threonine metabolism; Lysine biosynthesis; Glyoxylate and dicarboxylate metabolism; Other carbon fixation pathways; Riboflavin metabolism; Folate biosynthesis; Nitrogen metabolism; Sulfur metabolism
